One subsystem of Hypericibacter-adhaerens (paromita98/RECONSTRUCTION-OF-GENOME-SCALE-METABOLIC-MODEL), a genome-scale metabolic model of Hypericibacter adhaerens: 4 reactions and 9 genes.

reaction | equation | compartment | EC | gene rule | PMID
L-methionine methanethiol-lyase (deaminating;2-oxobutanoate-forming) | H2O + L-Methionine -> NH3 + MTTL + 2-Oxobutyrate | cytosol | 4.4.1.11 | NZ_CP042582_1_2001709_2000567 or NZ_CP042582_1_2053017_2051752 or NZ_CP042582_1_2345528_2344353 or NZ_CP042582_1_3045948_3047219 or NZ_CP042582_1_3414638_3413553 or NZ_CP042582_1_4412798_4411539 or NZ_CP042582_1_4787369_4786146 or NZ_CP042582_1_4916382_4915234 | -
Selenomethionine methanethiol-lyase (deaminating) | H2O + Selenomethionine <-> NH3 + 2-Oxobutyrate + Methaneselenol | cytosol | 4.4.1.11 | NZ_CP042582_1_2001682_2000567 or NZ_CP042582_1_2053017_2051752 or NZ_CP042582_1_2345528_2344353 or NZ_CP042582_1_3045948_3047219 or NZ_CP042582_1_3414638_3413553 or NZ_CP042582_1_4412798_4411539 or NZ_CP042582_1_4787369_4786146 or NZ_CP042582_1_4916382_4915234 | -
L-methionine methanethiol-lyase | L-Methionine <-> MTTL + 2-Aminobut-2-enoate | cytosol | 4.4.1.11 | NZ_CP042582_1_2001709_2000567 or NZ_CP042582_1_2053017_2051752 or NZ_CP042582_1_2345528_2344353 or NZ_CP042582_1_3045948_3047219 or NZ_CP042582_1_3414638_3413553 or NZ_CP042582_1_4412798_4411539 or NZ_CP042582_1_4787369_4786146 or NZ_CP042582_1_4916382_4915234 | -
2-Aminobut-2-enoate aminohydrolase (spontaneous) | H2O + 2-Aminobut-2-enoate -> NH3 + 2-Oxobutyrate | cytosol | 4.4.1.2 | NZ_CP042582_1_2001682_2000567 or NZ_CP042582_1_2053017_2051752 or NZ_CP042582_1_2345528_2344353 or NZ_CP042582_1_3045948_3047219 or NZ_CP042582_1_3414638_3413553 or NZ_CP042582_1_4412798_4411539 or NZ_CP042582_1_4787369_4786146 or NZ_CP042582_1_4916382_4915234 | -

Subsystem: seleno-amino acid detoxification and volatilization III